A KEGG organism pathway
Organism: Enterococcus silesiacus (Prokaryotes > Bacteria > Bacilli > Enterococcus)
Derived from the reference map by orthology, which does not show that the pathway is active here.

Reactions:
* CDP-choline + (FucNAc4N)1 (GalNAc)2 (Glc)1 (Rib-ol)1 (P)1 (PP-Und)1 => (Cho)1 (FucNAc4N)1 (GalNAc)2 (Glc)1 (Rib-ol)1 (P)2 (PP-Und)1. CDP-choline + G13199 <=> CMP + G13200 (R12821, EC 2.7.8.-). Catalysed by lipopolysaccharide cholinephosphotransferase: ATZ33_18045.
* di-trans,poly-cis-Undecaprenyl diphosphate => di-trans,poly-cis-Undecaprenyl phosphate. di-trans,poly-cis-Undecaprenyl diphosphate + H2O <=> di-trans,poly-cis-Undecaprenyl phosphate + Orthophosphate (R05627, EC 3.6.1.27). Catalysed by undecaprenyl-diphosphatase: ATZ33_05485; undecaprenyl-diphosphatase: ATZ33_16130.
* D-Alanine + (DAG)1 (Glc)2 (GlcNAc)1 (Gro)2 (*)1 (P)2 => (Ala)1 (DAG)1 (Glc)2 (GlcNAc)1 (Gro)2 (*)1 (P)2. ATP + D-Alanine + G13185 <=> AMP + Diphosphate + G13186 (R12812, EC 6.1.1.13). Catalysed by D-alanine--poly(phosphoribitol) ligase subunit 1: ATZ33_09085; membrane protein involved in D-alanine export: ATZ33_09080; D-alanine transfer protein: ATZ33_09070; D-alanine--poly(phosphoribitol) ligase subunit 2: ATZ33_09075.
* D-Alanine + (DAG)1 (Gal)2 (Glc)1 (Gro)2 (*)1 (P)2 => (Ala)1 (DAG)1 (Gal)2 (Glc)1 (Gro)2 (*)1 (P)2. ATP + D-Alanine + G13192 <=> AMP + Diphosphate + G13193 (R12904, EC 6.1.1.13). Catalysed by D-alanine--poly(phosphoribitol) ligase subunit 1: ATZ33_09085; membrane protein involved in D-alanine export: ATZ33_09080; D-alanine transfer protein: ATZ33_09070; D-alanine--poly(phosphoribitol) ligase subunit 2: ATZ33_09075.
* UDP-N-acetyl-D-glucosamine + di-trans,poly-cis-Undecaprenyl phosphate => N-Acetyl-alpha-D-glucosaminyl-diphospho-ditrans,octacis-undecaprenol. UDP-N-acetyl-D-glucosamine + di-trans,poly-cis-Undecaprenyl phosphate <=> N-Acetyl-alpha-D-glucosaminyl-diphospho-ditrans,octacis-undecaprenol + UMP (R12859, EC 2.7.8.33). Catalysed by UDP-GlcNAc:undecaprenyl-phosphate/decaprenyl-phosphate GlcNAc-1-phosphate transferase: ATZ33_17920.
* D-Alanine + alpha-Glycosylated WTA => (Ala)1 (Glc)1 (GlcNAc)1 (Gro)2 (ManNAc)1 (*)1 (P)2 (PP-Und)1. ATP + D-Alanine + alpha-Glycosylated WTA <=> AMP + Diphosphate + G13180 (R12863, EC 6.1.1.13). Catalysed by D-alanine--poly(phosphoribitol) ligase subunit 1: ATZ33_09085; membrane protein involved in D-alanine export: ATZ33_09080; D-alanine transfer protein: ATZ33_09070; D-alanine--poly(phosphoribitol) ligase subunit 2: ATZ33_09075.
* D-Alanine + beta-Glycosylated WTA => (Ala)1 (Glc)1 (GlcNAc)1 (Gro)1 (ManNAc)1 (Rib-ol)2 (*)1 (P)3 (PP-Und)1. ATP + D-Alanine + beta-Glycosylated WTA <=> AMP + Diphosphate + G13171 (R12867, EC 6.1.1.13). Catalysed by D-alanine--poly(phosphoribitol) ligase subunit 1: ATZ33_09085; membrane protein involved in D-alanine export: ATZ33_09080; D-alanine transfer protein: ATZ33_09070; D-alanine--poly(phosphoribitol) ligase subunit 2: ATZ33_09075.
* D-Alanine + alpha-O-GlcNAcylated WTA => (Ala)1 (GlcNAc)2 (Gro)2 (ManNAc)1 (Rib-ol)1 (*)1 (P)3 (PP-Und)1. ATP + D-Alanine + alpha-O-GlcNAcylated WTA <=> AMP + Diphosphate + G13175 (R12871, EC 6.1.1.13). Catalysed by D-alanine--poly(phosphoribitol) ligase subunit 1: ATZ33_09085; membrane protein involved in D-alanine export: ATZ33_09080; D-alanine transfer protein: ATZ33_09070; D-alanine--poly(phosphoribitol) ligase subunit 2: ATZ33_09075.
* D-Alanine + beta-O-GlcNAcylated WTA => (Ala)1 (GlcNAc)2 (Gro)2 (ManNAc)1 (Rib-ol)1 (*)1 (P)3 (PP-Und)1. ATP + D-Alanine + beta-O-GlcNAcylated WTA <=> AMP + Diphosphate + G13177 (R12873, EC 6.1.1.13). Catalysed by D-alanine--poly(phosphoribitol) ligase subunit 1: ATZ33_09085; membrane protein involved in D-alanine export: ATZ33_09080; D-alanine transfer protein: ATZ33_09070; D-alanine--poly(phosphoribitol) ligase subunit 2: ATZ33_09075.
* D-Alanine + (GlcNAc)2 (Gro)2 (ManNAc)1 (Rib-ol)1 (*)1 (P)3 (PP-Und)1 => (Ala)1 (GlcNAc)2 (Gro)2 (ManNAc)1 (Rib-ol)1 (*)1 (P)3 (PP-Und)1. ATP + D-Alanine + G13178 <=> AMP + Diphosphate + G13179 (R12875, EC 6.1.1.13). Catalysed by D-alanine--poly(phosphoribitol) ligase subunit 1: ATZ33_09085; membrane protein involved in D-alanine export: ATZ33_09080; D-alanine transfer protein: ATZ33_09070; D-alanine--poly(phosphoribitol) ligase subunit 2: ATZ33_09075.
* UDP-N-acetyl-alpha-D-glucosamine => UDP-2-acetamido-4-dehydro-2,6-dideoxyglucose. UDP-N-acetyl-alpha-D-glucosamine <=> UDP-2-acetamido-4-dehydro-2,6-dideoxyglucose + H2O (R10266, EC 4.2.1.135). Catalysed by UDP-N-acetylglucosamine 4,6-dehydratase: ATZ33_09735.
* Phosphatidylglycerol + Glc2-DAG => GroP-Glc2DAG. Phosphatidylglycerol + Glc2-DAG <=> 1,2-Diacyl-sn-glycerol + GroP-Glc2DAG (R12900, EC 2.7.8.20). Catalysed by lipoteichoic acid synthase: ATZ33_03885.
* Phosphatidylglycerol + GroP-Glc2DAG => Polyglycerolphosphate lipoteichoic acid. n Phosphatidylglycerol + GroP-Glc2DAG <=> n 1,2-Diacyl-sn-glycerol + Polyglycerolphosphate lipoteichoic acid (R12901). Catalysed by lipoteichoic acid synthase: ATZ33_03885.
* UDP-D-glucose + 1,2-Diacyl-sn-glycerol => alpha-Glc-DAG. UDP-D-glucose + 1,2-Diacyl-sn-glycerol <=> UDP + alpha-Glc-DAG (R12902, EC 2.4.1.337). Catalysed by 1,2-diacylglycerol 3-alpha-glucosyltransferase: ATZ33_09565.
* Phosphatidylglycerol + GroP-Gal-Glc-DAG => Polyglycerolphosphate lipoteichoic acid. n Phosphatidylglycerol + GroP-Gal-Glc-DAG <=> n 1,2-Diacyl-sn-glycerol + Polyglycerolphosphate lipoteichoic acid (R12813). Catalysed by lipoteichoic acid synthase: ATZ33_03885.

Other genes on the map:
* ATZ33_09695: LytR family transcriptional regulator [K01005; EC 2.7.8.-]
* ATZ33_06350: LytR family transcriptional regulator [K01005; EC 2.7.8.-]
* ATZ33_09330: transcriptional regulator [K01005; EC 2.7.8.-]
* ATZ33_04340: Cro/Cl family transcriptional regulator [K01005; EC 2.7.8.-]

This pathway is Teichoic acid biosynthesis - Enterococcus silesiacus.
KEGG pathway ess00552
Class: Metabolism > Glycan biosynthesis and metabolism

Teichoic acids (TAs) are a class of cell surface glycopolymers found in the cell wall of Gram-positive bacteria. They are anionic polymers consisting of glycerol phosphate (GroP) or ribitol phosphate (RboP) repeat units linked by phosphodiester bonds. There are two types of teichoic acids: wall teichoic acid (WTA), which is attached to peptidoglycan by a disaccharide linkage unit, and lipoteichoic acid (LTA), which is attached to the plasma membrane by the Glc-DAG anchor. The repat units of both WTA and LTA may further be modified by glycosyl residues and/or D-alanine esters, generating structural variations.
